One subsystem of EMBL GEMs Paenibacillus herberti R33, a genome-scale metabolic model of Paenibacillus herberti R33: 107 reactions and 98 genes.
The model file names no subsystems; reactions are grouped by the subsystem or pathway that their identifiers have in BiGG, VMH, KEGG or MetaCyc, so a group may be only a fragment of its pathway.

1. Acyl-carrier protein synthase, EC 2.7.8.7
   Apoprotein + CoA => Acyl carrier protein + H+ + Adenosine 3',5'-bisphosphate  (cytosol)
   Genes: WP_089526329.1

2. 4-amino-4-deoxychorismate synthase, EC 2.6.1.85
   Chorismate + L-Glutamine => 4-amino-4-deoxychorismate + L-Glutamate  (cytosol)
   Genes: WP_089525412.1 and WP_089525413.1

3. 4-aminobenzoate synthase, EC 4.1.3.38
   4-amino-4-deoxychorismate => 4-Aminobenzoate + H+ + Pyruvate  (cytosol)
   Genes: WP_089522457.1 or WP_089525414.1

4. Dihydropteroate synthase, EC 2.5.1.15
   4-Aminobenzoate + 6-hydroxymethyl-dihydropterin pyrophosphate => Dihydropteroate + Diphosphate  (cytosol)
   Genes: WP_089525415.1

5. Dihydrofolate synthase, EC 6.3.2.17
   ATP + Dihydropteroate + L-Glutamate => ADP + 7,8-Dihydrofolate + H+ + Phosphate  (cytosol)
   Genes: WP_089522311.1

6. Dihydrofolate reductase, EC 1.5.1.3
   7,8-Dihydrofolate + H+ + NADPH <=> NADP+ + 5,6,7,8-Tetrahydrofolate  (cytosol)
   Genes: WP_089523510.1

7. 1-deoxy-D-xylulose 5-phosphate synthase, EC 2.2.1.7
   Glyceraldehyde 3-phosphate + H+ + Pyruvate => CO2 + 1-deoxy-D-xylulose 5-phosphate  (cytosol)
   Genes: WP_089523820.1

8. 1-deoxy-D-xylulose reductoisomerase, EC 1.1.1.267
   1-deoxy-D-xylulose 5-phosphate + H+ + NADPH => 2-C-methyl-D-erythritol 4-phosphate + NADP+  (cytosol)
   Genes: WP_089523105.1

9. 2-C-methyl-D-erythritol 4-phosphate cytidylyltransferase, EC 2.7.7.60
   2-C-methyl-D-erythritol 4-phosphate + CTP + H+ => 4-(cytidine 5'-diphospho)-2-C-methyl-D-erythritol + Diphosphate  (cytosol)
   Genes: WP_089525984.1

10. 4-(cytidine 5'-diphospho)-2-C-methyl-D-erythritol kinase, EC 2.7.1.148
   4-(cytidine 5'-diphospho)-2-C-methyl-D-erythritol + ATP => 2-phospho-4-(cytidine 5'-diphospho)-2-C-methyl-D-erythritol + ADP + H+  (cytosol)
   Genes: WP_089525360.1

11. 2-C-methyl-D-erythritol 2,4-cyclodiphosphate synthase, EC 4.6.1.12
   2-phospho-4-(cytidine 5'-diphospho)-2-C-methyl-D-erythritol => 2-C-methyl-D-erythritol 2,4-cyclodiphosphate + CMP  (cytosol)
   Genes: WP_089525788.1

12. 2C-methyl-D-erythritol 2,4 cyclodiphosphate dehydratase
   2-C-methyl-D-erythritol 2,4-cyclodiphosphate + NADH => 1-hydroxy-2-methyl-2-(E)-butenyl 4-diphosphate + H2O + NAD+  (cytosol)
   Genes: WP_089522278.1 or WP_089526152.1

13. 1-hydroxy-2-methyl-2-(E)-butenyl 4-diphosphate reductase (dmpp), EC 1.17.1.2
   H+ + 1-hydroxy-2-methyl-2-(E)-butenyl 4-diphosphate + NADH => Dimethylallyl diphosphate + H2O + NAD+  (cytosol)
   Genes: WP_089523755.1 or WP_089526629.1

14. Dimethylallyltranstransferase, EC 2.5.1.1
   Dimethylallyl diphosphate + Isopentenyl diphosphate => Geranyl diphosphate + Diphosphate  (cytosol)
   Genes: WP_089524623.1 or WP_089525614.1

15. Geranyltranstransferase, EC 2.5.1.10
   Geranyl diphosphate + Isopentenyl diphosphate => Farnesyl diphosphate + Diphosphate  (cytosol)
   Genes: WP_089524623.1 or WP_089525128.1

16. Heme O synthase, EC 2.5.1.-
   Farnesyl diphosphate + H2O + Protoheme => Heme O + Diphosphate  (cytosol)
   Genes: WP_089526778.1

17. Octaprenyl pyrophosphate synthase, EC 2.5.1.90
   Farnesyl diphosphate + 5 Isopentenyl diphosphate => All-trans-Octaprenyl diphosphate + 5 Diphosphate  (cytosol)

18. 1,4-dihydroxy-2-naphthoate octaprenyltransferase
   1,4-Dihydroxy-2-naphthoate + All-trans-Octaprenyl diphosphate => 2-Demethylmenaquinone 8 + CO2 + H+ + Diphosphate  (cytosol)

19. S-adenosylmethione:2-demethylmenaquinone methyltransferase
   2-Demethylmenaquinone 8 + S-Adenosyl-L-methionine => S-Adenosyl-L-homocysteine + H+ + Menaquinone 8  (cytosol)
   Genes: WP_089522970.1

20. Hydroxybenzoate octaprenyltransferase, EC 2.5.1.39
   4-Hydroxybenzoate + All-trans-Octaprenyl diphosphate => 3-Octaprenyl-4-hydroxybenzoate + Diphosphate  (cytosol)

21. Octaprenyl-hydroxybenzoate decarboxylase, EC 4.1.1.98
   3-Octaprenyl-4-hydroxybenzoate + H+ => 2-Octaprenylphenol + CO2  (cytosol)
   Genes: WP_089526752.1

22. 2-Octaprenylphenol hydroxylase
   2-Octaprenylphenol + 0.5 O2 => 2-Octaprenyl-6-hydroxyphenol  (cytosol)
   Genes: WP_089525953.1

23. Isopentenyl-diphosphate D-isomerase, EC 5.3.3.2
   Isopentenyl diphosphate <=> Dimethylallyl diphosphate  (cytosol)
   Genes: WP_089524485.1 or WP_089524903.1

24. 1-hydroxy-2-methyl-2-(E)-butenyl 4-diphosphate reductase (ipdp), EC 1.17.1.2
   H+ + 1-hydroxy-2-methyl-2-(E)-butenyl 4-diphosphate + NADH => H2O + Isopentenyl diphosphate + NAD+  (cytosol)
   Genes: WP_089523755.1 or WP_089526629.1

25. Pyridoxine 5'-phosphate synthase
   1-deoxy-D-xylulose 5-phosphate + NAD+ + O-Phospho-4-hydroxy-L-threonine => CO2 + H+ + 2 H2O + NADH + Pyridoxine 5'-phosphate + Phosphate  (cytosol)

26. Pyridoxine 5-phosphate phosphatase, EC 3.1.3.74
   H2O + Pyridoxine 5'-phosphate => Phosphate + Pyridoxine  (cytosol)
   Genes: WP_089526981.1

27. Thiazole phosphate synthesis
   ATP + L-Cysteine + 1-deoxy-D-xylulose 5-phosphate + L-Tyrosine => 4-Methyl-5-(2-phosphoethyl)-thiazole + L-Alanine + AMP + CO2 + H+ + H2O + Diphosphate + 4-Hydroxy-benzyl alcohol  (cytosol)
   Genes: WP_089524195.1 or (WP_089522413.1 and WP_089522728.1)

28. Thiamine-phosphate diphosphorylase, EC 2.5.1.3
   2-Methyl-4-amino-5-hydroxymethylpyrimidine diphosphate + 4-Methyl-5-(2-phosphoethyl)-thiazole + H+ => Diphosphate + Thiamin monophosphate  (cytosol)
   Genes: WP_089524194.1 or WP_089524196.1

29. Thiamine-phosphate kinase, EC 2.7.4.16
   ATP + Thiamin monophosphate => ADP + Thiamine diphosphate  (cytosol)

30. Thiamin pyrophosphatase, EC 3.6.1.15
   H2O + Thiamine diphosphate => H+ + Phosphate + Thiamin monophosphate  (cytosol)
   Genes: WP_089526123.1

31. Acidphosphatase, EC 3.1.3.2
   2 H2O + Thiamine diphosphate => H+ + 2 Phosphate + Thiamin  (cytosol)

32. Thiazole phosphate synthesis
   ATP + Dehydroglycine + 1-deoxy-D-xylulose 5-phosphate + H+ + IscS with bound sulfur + NADPH => 4-Methyl-5-(2-phosphoethyl)-thiazole + AMP + CO2 + 2 H2O + IscS sulfur acceptor protein + NADP+ + Diphosphate  (cytosol)

33. ISC Cysteine desulfuration
   L-Cysteine + IscS sulfur acceptor protein => L-Alanine + IscS with bound sulfur  (cytosol)
   Genes: WP_089522431.1 or WP_089524518.1

34. ISC [2Fe-2S] regeneration
   [2Fe-1S] desulfurated iron-sulfur cluster + IscS with bound sulfur + IscU scaffold protein => 4 H+ + IscS sulfur acceptor protein + IscU with bound [2Fe-2S] cluster  (cytosol)
   Genes: WP_089522033.1 and WP_089524518.1

35. ISC [2Fe-2S] Synthesis II
   FADH2 + 2 Fe2+ + 2 IscS with bound sulfur + IscU with bound [2Fe-2S] cluster => FAD + 6 H+ + 2 IscS sulfur acceptor protein + IscU with two bound [2Fe-2S] clusters  (cytosol)

36. ISC [4Fe-4S] Reduction
   FADH2 + 2 H+ + IscU with two bound [2Fe-2S] clusters => FAD + IscU with bound [4Fe-4S] cluster  (cytosol)
   Genes: WP_089522033.1

37. ISC [4Fe-4S] Transfer
   4 H+ + IscU with bound [4Fe-4S] cluster => [4Fe-4S] iron-sulfur cluster + IscU scaffold protein  (cytosol)
   Genes: WP_089522033.1 and WP_089526742.1

38. Lipoate synthase
   [4Fe-4S] iron-sulfur cluster + 2 S-Adenosyl-L-methionine + H+ + NAD+ + Octanoate (protein bound) => [2Fe-2S] iron-sulfur cluster + 2 5'-Deoxyadenosine + 2 Fe2+ + Lipoate (protein bound) + 2 L-Methionine + NADH  (cytosol)
   Genes: WP_089524384.1

39. Biotin synthase
   [2Fe-2S] iron-sulfur cluster + S-Adenosyl-L-methionine + Dethiobiotin => [2Fe-1S] desulfurated iron-sulfur cluster + Biotin + 5'-Deoxyadenosine + H+ + L-Methionine  (cytosol)

40. Biotin synthase, EC 2.8.1.6
   Dethiobiotin + 2 Sulfur <=> Biotin + Hydrogen sulfide  (cytosol)

41. 5'-deoxyadenosine nuclosidase
   5'-Deoxyadenosine + H2O => 5'-deoxyribose + Adenine  (cytosol)

42. Ferrochelatase, EC 4.99.1.1
   Fe2+ + Protoporphyrin => 2 H+ + Protoheme  (cytosol)

43. Sirohydrochlorin ferrochelatase, EC 4.99.1.4
   Fe2+ + Sirohydrochlorin => 3 H+ + Siroheme  (cytosol)
   Genes: WP_089522294.1

44. ISC [2Fe-2S] Transfer
   4 H+ + IscU with bound [2Fe-2S] cluster => [2Fe-2S] iron-sulfur cluster + IscU scaffold protein  (cytosol)
   Genes: WP_089522033.1 and WP_089526742.1

45. Glutamyl-tRNA synthetase, EC 6.1.1.24
   ATP + L-Glutamate + TRNA (Glu) => AMP + L-Glutamyl-tRNA(Glu) + Diphosphate  (cytosol)
   Genes: WP_089525789.1

46. Glutamyl-tRNA reductase, EC 1.2.1.70
   L-Glutamyl-tRNA(Glu) + H+ + NADPH => L-Glutamate 1-semialdehyde + NADP+ + TRNA (Glu)  (cytosol)
   Genes: WP_089522291.1

47. Glutamate-1-semialdehyde aminotransferase, EC 5.4.3.8
   L-Glutamate 1-semialdehyde <=> 5-Amino-4-oxopentanoate  (cytosol)
   Genes: WP_089522303.1 or WP_089524819.1

48. Porphobilinogen synthase, EC 4.2.1.24
   2 5-Amino-4-oxopentanoate => H+ + 2 H2O + Porphobilinogen  (cytosol)
   Genes: WP_089522301.1

49. Hydroxymethylbilane synthase, EC 4.3.1.8
   H2O + 4 Porphobilinogen => Hydroxymethylbilane + 4 Ammonium  (cytosol)
   Genes: WP_089522296.1

50. Uroporphyrinogen-III synthase, EC 4.2.1.75
   Hydroxymethylbilane => H2O + Uroporphyrinogen III  (cytosol)
   Genes: WP_089522298.1

51. Uroporphyrinogen methyltransferase, EC 2.1.1.107
   2 S-Adenosyl-L-methionine + Uroporphyrinogen III => 2 S-Adenosyl-L-homocysteine + Dihydrosirohydrochlorin + H+  (cytosol)
   Genes: WP_089522298.1

52. Sirohydrochlorin dehydrogenase (NAD), EC 1.3.1.76
   Dihydrosirohydrochlorin + NAD+ => H+ + NADH + Sirohydrochlorin  (cytosol)
   Genes: WP_089522294.1

53. Uroporphyrinogen decarboxylase (uroporphyrinogen III), EC 4.1.1.37
   4 H+ + Uroporphyrinogen III => 4 CO2 + Coproporphyrinogen III  (cytosol)
   Genes: WP_089523999.1

54. Coproporphyrinogen oxidase (O2 required), EC 1.3.3.3
   Coproporphyrinogen III + 2 H+ + O2 => 2 CO2 + 2 H2O + Protoporphyrinogen IX  (cytosol)
   Genes: WP_089522666.1

55. Protoporphyrinogen oxidase (aerobic), EC 1.3.3.4
   1.5 O2 + Protoporphyrinogen IX => 3 H2O + Protoporphyrin  (cytosol)
   Genes: WP_089523997.1 or WP_089525013.1

56. O-Phospho-4-hydroxy-L-threonine:2-oxoglutarate aminotransferase, EC 2.6.1.52
   L-Glutamate + 2-Oxo-3-hydroxy-4-phosphobutanoate <=> 2-Oxoglutarate + O-Phospho-4-hydroxy-L-threonine  (cytosol)
   Genes: WP_089526624.1

57. 4-amino-2-methyl-5-phosphomethylpyrimidine synthetase
   5-amino-1-(5-phospho-D-ribosyl)imidazole + H2O + NAD+ => 4-Amino-2-methyl-5-phosphomethylpyrimidine + 2 Formate + 3 H+ + NADH  (cytosol)
   Genes: WP_089524197.1

58. Phosphomethylpyrimidine kinase, EC 2.7.4.7
   4-Amino-2-methyl-5-phosphomethylpyrimidine + ATP => 2-Methyl-4-amino-5-hydroxymethylpyrimidine diphosphate + ADP  (cytosol)
   Genes: WP_089524194.1

59. 2-Methyl-4-amino-5-hydroxymethylpyrimidine diphosphatase
   2-Methyl-4-amino-5-hydroxymethylpyrimidine diphosphate + H2O => 4-Amino-2-methyl-5-phosphomethylpyrimidine + H+ + Phosphate  (cytosol)
   Genes: WP_089524334.1 or WP_089526123.1

60. Aspartate 1-decarboxylase, EC 4.1.1.15
   L-Aspartate + H+ => Beta-Alanine + CO2  (cytosol)
   Genes: WP_089523468.1 or WP_089523691.1

61. Pantothenate synthase, EC 6.3.2.1
   Beta-Alanine + ATP + (R)-Pantoate => AMP + H+ + (R)-Pantothenate + Diphosphate  (cytosol)
   Genes: WP_089523692.1 or WP_089523757.1

62. Pantothenate kinase, EC 2.7.1.33
   ATP + (R)-Pantothenate => D-4'-Phosphopantothenate + ADP + H+  (cytosol)
   Genes: WP_089524837.1 or WP_089525408.1

63. L-aspartate oxidase, EC 1.4.3.16
   L-Aspartate + O2 => H+ + Hydrogen peroxide + Iminoaspartate  (cytosol)

64. Quinolinate synthase, EC 2.5.1.72
   Dihydroxyacetone phosphate + Iminoaspartate => 2 H2O + Phosphate + Quinolinate  (cytosol)
   Genes: WP_089525405.1

65. Nicotinate-nucleotide diphosphorylase (carboxylating), EC 2.4.2.19
   2 H+ + 5-Phospho-alpha-D-ribose 1-diphosphate + Quinolinate => CO2 + Nicotinate D-ribonucleotide + Diphosphate  (cytosol)
   Genes: WP_089525407.1

66. 3,4-Dihydroxy-2-butanone-4-phosphate synthase, EC 4.1.99.12
   D-Ribulose 5-phosphate => 3,4-dihydroxy-2-butanone 4-phosphate + Formate + H+  (cytosol)
   Genes: WP_089523785.1

67. Riboflavin synthase, EC 2.5.1.78
   4-(1-D-Ribitylamino)-5-aminouracil + 3,4-dihydroxy-2-butanone 4-phosphate => 6,7-Dimethyl-8-(1-D-ribityl)lumazine + 2 H2O + Phosphate  (cytosol)
   Genes: WP_089523784.1 or (WP_089523784.1 and WP_089523786.1)

68. Riboflavin synthase, EC 2.5.1.9
   2 6,7-Dimethyl-8-(1-D-ribityl)lumazine => 4-(1-D-Ribitylamino)-5-aminouracil + Riboflavin  (cytosol)
   Genes: WP_089523784.1 or (WP_089523784.1 and WP_089523786.1)

69. Flavin reductase, EC 1.5.1.41
   H+ + NADPH + Riboflavin => NADP+ + Reduced riboflavin  (cytosol)
   Genes: WP_089524126.1

70. Riboflavin kinase, EC 2.7.1.26
   ATP + Riboflavin => ADP + FMN + H+  (cytosol)
   Genes: WP_089524559.1

71. FMN adenylyltransferase, EC 2.7.7.2
   ATP + FMN + H+ => FAD + Diphosphate  (cytosol)
   Genes: WP_089524559.1

72. FMN reductase, EC 1.5.1.42
   FMN + H+ + NADH => Reduced FMN + NAD+  (cytosol)
   Genes: WP_089525395.1

73. Erythrose 4-phosphate dehydrogenase, EC 1.2.1.72
   D-Erythrose 4-phosphate + H2O + NAD+ <=> 4-Phospho-D-erythronate + 2 H+ + NADH  (cytosol)
   Genes: WP_089524894.1

74. Erythronate 4-phosphate (4per) dehydrogenase, EC 1.1.1.290
   4-Phospho-D-erythronate + NAD+ <=> H+ + NADH + 2-Oxo-3-hydroxy-4-phosphobutanoate  (cytosol)
   Genes: WP_089523769.1

75. Glutathione oxidoreductase, EC 1.8.1.7
   Oxidized glutathione + H+ + NADPH <=> 2 Reduced glutathione + NADP+  (cytosol)

76. Formaldehyde glutathione ligase (spontaneous), EC 4.4.1.22
   Formaldehyde + Reduced glutathione <=> Hydroxymethylglutathione  (cytosol)
   Genes: none (spontaneous)

77. Formaldehyde dehydrogenase, EC 1.1.1, 1.1.1.284
   Hydroxymethylglutathione + NAD+ <=> S-Formylglutathione + H+ + NADH  (cytosol)

78. S-Formylglutathione hydralase, EC 3.1.2.12
   S-Formylglutathione + H2O => Formate + Reduced glutathione + H+  (cytosol)
   Genes: WP_089526227.1

79. Glutathione hydralase (periplasmic), EC 3.4.19, 3.4.19.13
   Reduced glutathione + H2O => Cys-Gly + L-Glutamate  (periplasm)

80. GTP cyclohydrolase I, EC 3.5.4.16
   GTP + H2O => 2-Amino-4-hydroxy-6-(erythro-1,2,3-trihydroxypropyl)dihydropteridine triphosphate + Formate + H+  (cytosol)
   Genes: WP_089524854.1 or WP_089525729.1

81. Dihydroneopterin triphosphate pyrophosphatase, EC 3.6.1.67
   2-Amino-4-hydroxy-6-(erythro-1,2,3-trihydroxypropyl)dihydropteridine triphosphate + H2O => Dihydroneopterin monophosphate + H+ + Diphosphate  (cytosol)
   Genes: WP_089522219.1 or WP_089523495.1 or WP_089524763.1

82. Dihydroneopterin monophosphate dephosphorylase, EC 3.6.1.-
   Dihydroneopterin monophosphate + H2O => Dihydroneopterin + Phosphate  (cytosol)
   Genes: WP_089522219.1 or WP_089523495.1 or WP_089526039.1

83. Dihydroneopterin aldolase reversible, EC 4.1.2.25
   Dihydroneopterin <=> 6-hydroxymethyl dihydropterin + Glycolaldehyde  (cytosol)
   Genes: WP_089524376.1

84. 6-hydroxymethyl-dihydropterin pyrophosphokinase, EC 2.7.6.3
   6-hydroxymethyl dihydropterin + ATP => 6-hydroxymethyl-dihydropterin pyrophosphate + AMP + H+  (cytosol)
   Genes: WP_089525417.1

85. GTP cyclohydrolase II (25drapp), EC 3.5.4.25
   GTP + 3 H2O => 2,5-Diamino-6-(ribosylamino)-4-(3H)-pyrimidinone 5'-phosphate + Formate + 2 H+ + Diphosphate  (cytosol)

86. Diaminohydroxyphosphoribosylaminopryrimidine deaminase (25drapp), EC 3.5.4.26
   2,5-Diamino-6-(ribosylamino)-4-(3H)-pyrimidinone 5'-phosphate + H+ + H2O => 5-Amino-6-(5'-phosphoribosylamino)uracil + Ammonium  (cytosol)
   Genes: WP_089523787.1

87. 5-amino-6-(5-phosphoribosylamino)uracil reductase, EC 1.1.1.193
   5-Amino-6-(5'-phosphoribosylamino)uracil + H+ + NADPH => 5-Amino-6-(5'-phosphoribitylamino)uracil + NADP+  (cytosol)
   Genes: WP_089523787.1

88. Pyrimidine phosphatase, EC 3.1.3.-
   5-Amino-6-(5'-phosphoribitylamino)uracil + H2O => 4-(1-D-Ribitylamino)-5-aminouracil + Phosphate  (cytosol)

89. GTP diphosphokinase, EC 2.7.6.5
   ATP + GTP => AMP + Guanosine 3'-diphosphate 5'-triphosphate + H+  (cytosol)
   Genes: WP_089522401.1 or WP_089523966.1

90. Guanosine 3'-diphosphate 5'-triphosphate 3'-diphosphatase, EC 3.1.7.2
   Guanosine 3'-diphosphate 5'-triphosphate + H2O => GTP + Diphosphate  (cytosol)

91. Hydroxyethylthiazole kinase, EC 2.7.1.50
   4-Methyl-5-(2-hydroxyethyl)-thiazole + ATP => 4-Methyl-5-(2-phosphoethyl)-thiazole + ADP + H+  (cytosol)

92. Hydroxymethylpyrimidine kinase (ATP), EC 2.7.1.49
   4-Amino-5-hydroxymethyl-2-methylpyrimidine + ATP => 4-Amino-2-methyl-5-phosphomethylpyrimidine + ADP + H+  (cytosol)
   Genes: WP_089524194.1

93. Lipoyl(octanoyl) transferase
   H+ + Octanoyl-ACP (n-C8:0ACP) => Acyl carrier protein + Octanoate (protein bound)  (cytosol)
   Genes: WP_089523804.1

94. 3-methyl-2-oxobutanoate hydroxymethyltransferase, EC 2.1.2.11
   3-Methyl-2-oxobutanoate + H2O + 5,10-Methylenetetrahydrofolate => 2-Dehydropantoate + 5,6,7,8-Tetrahydrofolate  (cytosol)
   Genes: WP_089523693.1

95. 2-dehydropantoate 2-reductase, EC 1.1.1.169
   2-Dehydropantoate + H+ + NADPH => NADP+ + (R)-Pantoate  (cytosol)
   Genes: WP_089522741.1 or WP_089524310.1

96. NAD diphosphatase, EC 3.6.1.9
   H2O + NAD+ => AMP + 2 H+ + NMN  (cytosol)
   Genes: WP_089525981.1

97. Nicotinamide-nucleotide adenylyltransferase, EC 2.7.7.18
   ATP + H+ + NMN => NAD+ + Diphosphate  (cytosol)
   Genes: WP_089522606.1

98. NAD kinase, EC 2.7.1.23
   ATP + NAD+ => ADP + H+ + NADP+  (cytosol)
   Genes: WP_089524686.1

99. NAD synthase (nh3), EC 6.3.1.5
   ATP + Deamino-NAD+ + Ammonium => AMP + H+ + NAD+ + Diphosphate  (cytosol)
   Genes: WP_089522426.1 or WP_089526328.1

100. Nicotinamidase, EC 3.5.1.19
   H2O + Nicotinamide => Nicotinate + Ammonium  (cytosol)
   Genes: WP_089523296.1

101. Octanoate non-lipoylated apo domain ligase
   ATP + H+ + Octanoate (n-C8:0) => AMP + Octanoate (protein bound) + Diphosphate  (cytosol)
   Genes: WP_089526847.1

102. Phosphopantothenoylcysteine decarboxylase, EC 4.1.1.36
   N-((R)-4-Phosphopantothenoyl)-L-cysteine + H+ => CO2 + Pantetheine 4'-phosphate  (cytosol)
   Genes: WP_089522936.1

103. Pantetheine-phosphate adenylyltransferase, EC 2.7.7.3
   ATP + H+ + Pantetheine 4'-phosphate => Dephospho-CoA + Diphosphate  (cytosol)
   Genes: WP_089523035.1 or WP_089523409.1

104. Dephospho-CoA kinase, EC 2.7.1.24
   ATP + Dephospho-CoA => ADP + CoA + H+  (cytosol)
   Genes: WP_089523181.1 or WP_089524108.1

105. Tyrosine lyase, EC 4.1.99.19
   S-Adenosyl-L-methionine + NADPH + L-Tyrosine => P-Cresol + 5'-Deoxyadenosine + Dehydroglycine + H+ + L-Methionine + NADP+  (cytosol)
   Genes: WP_089524662.1

106. Pyridoxal kinase, EC 2.7.1.35
   ATP + Pyridoxal => ADP + H+ + Pyridoxal 5'-phosphate  (cytosol)

107. Pyridoxal 5-phosphate phosphatase, EC 3.1.3.74
   H2O + Pyridoxal 5'-phosphate => Phosphate + Pyridoxal  (cytosol)
   Genes: WP_089524334.1 or WP_089526981.1

Genes: WP_089524334.1, WP_089526123.1, WP_089526329.1, WP_089522457.1, WP_089525414.1, WP_089525412.1, WP_089525413.1, WP_089522970.1, WP_089524197.1, WP_089523787.1, WP_089523468.1, WP_089523691.1, WP_089525360.1, WP_089522666.1, WP_089523785.1, WP_089523510.1, WP_089522311.1, WP_089524376.1, WP_089525415.1, WP_089524623.1, WP_089525614.1, WP_089523755.1, WP_089526629.1, WP_089522219.1, WP_089523495.1, WP_089526039.1, WP_089524763.1, WP_089523181.1, WP_089524108.1, WP_089522741.1, WP_089524310.1, WP_089523105.1, WP_089523820.1, WP_089524894.1, WP_089524126.1, WP_089524559.1, WP_089525395.1, WP_089522303.1, WP_089524819.1, WP_089522291.1, WP_089525789.1, WP_089525128.1, WP_089524854.1, WP_089525729.1, WP_089522401.1, WP_089523966.1, WP_089526778.1, WP_089522296.1, WP_089524194.1, WP_089525417.1, WP_089522033.1, WP_089524518.1, WP_089526742.1, WP_089522431.1, WP_089524485.1, WP_089524903.1, WP_089523804.1, WP_089524384.1, WP_089522278.1, WP_089526152.1, WP_089525788.1, WP_089525984.1, WP_089523693.1, WP_089525981.1, WP_089524686.1, WP_089522426.1, WP_089526328.1, WP_089522606.1, WP_089523296.1, WP_089525407.1, WP_089526847.1, WP_089526624.1, WP_089526752.1, WP_089525953.1, WP_089523692.1, WP_089523757.1, WP_089526981.1, WP_089523769.1, WP_089524837.1, WP_089525408.1, WP_089522301.1, WP_089522936.1, WP_089523997.1, WP_089525013.1, WP_089523035.1, WP_089523409.1, WP_089525405.1, WP_089523784.1, WP_089523786.1, WP_089526227.1, WP_089522294.1, WP_089524195.1, WP_089522413.1, WP_089522728.1, WP_089524196.1, WP_089524662.1, WP_089522298.1, WP_089523999.1

Subsystem: Cofactor and Prosthetic Group Biosynthesis